Flp/Tad pili in Horticoccus luteus KSB-15

Genome GCF_019464535.1 (Verrucomicrobiota); 1 of 12 orthologous groups present.

- TadD, Flp/Tad pilus assembly pilotin TadD, contains TPR repeats (COG5010): K0B96_RS10775 (WP_220160908.1, 687 aa), K0B96_RS11005 (WP_220160951.1, 236 aa), K0B96_RS15840 (WP_220161858.1, 637 aa)
Not found in this genome: CpaA (COG4960), CpaB (COG3745), CpaC (COG4964), CpaE (COG4963), CpaF (COG4962), Flp (COG3847), RcpB (COG6008), TadB (COG4965), TadC (COG2064), TadE (COG4961), TadF (COG6007)
